L-histidine biosynthesis in Brevundimonas bullata

Class: Amino-acid biosynthesis. Proteins placed by automatic annotation (unreviewed entries).

Sub-pathway: L-histidine from 5-phospho-alpha-D-ribose 1-diphosphate
Step 1 of 9: ATP phosphoribosyltransferase (EC 2.4.2.17). Genes: hisG (HNP32_000275, A0A7W7N2L4)
  1-(5-phospho-beta-D-ribosyl)-ATP + diphosphate = 5-phospho-alpha-D-ribose 1-diphosphate + ATP [RHEA:18473]
Step 3 of 9: phosphoribosyl-AMP cyclohydrolase (EC 3.5.4.19); phosphoribosyl-ATP diphosphatase (EC 3.6.1.31). Genes: hisI (HNP32_000282, A0A7W7ILJ0)
  1-(5-phospho-beta-D-ribosyl)-5'-AMP + H2O = 1-(5-phospho-beta-D-ribosyl)-5-[(5-phospho-beta-D-ribosylamino)methylideneamino]imidazole-4-carboxamide [RHEA:20049]
  1-(5-phospho-beta-D-ribosyl)-ATP + H2O = 1-(5-phospho-beta-D-ribosyl)-5'-AMP + diphosphate + H(+) [RHEA:22828]
Step 4 of 9: 1-(5-phosphoribosyl)-5-[(5-phosphoribosylamino)methylideneamino]imidazole-4-carboxamide isomerase (EC 5.3.1.16). Genes: hisA (HNP32_000279, A0A7W7N1S5)
  1-(5-phospho-beta-D-ribosyl)-5-[(5-phospho-beta-D-ribosylamino)methylideneamino]imidazole-4-carboxamide = 5-[(5-phospho-1-deoxy-D-ribulos-1-ylimino)methylamino]-1-(5-phospho-beta-D-ribosyl)imidazole-4-carboxamide [RHEA:15469]
Step 5 of 9: imidazole glycerol-phosphate synthase (EC 4.3.2.10). Genes: hisF (HNP32_000280, A0A7W7ILH5)
  5-[(5-phospho-1-deoxy-D-ribulos-1-ylimino)methylamino]-1-(5-phospho-beta-D-ribosyl)imidazole-4-carboxamide + L-glutamine = D-erythro-1-(imidazol-4-yl)glycerol 3-phosphate + 5-amino-1-(5-phospho-beta-D-ribosyl)imidazole-4-carboxamide + L-glutamate + H(+) [RHEA:24793]
Step 5 of 9: imidazole glycerol-phosphate synthase (EC 4.3.2.10); glutaminase (EC 3.5.1.2). Genes: hisH (HNP32_000278, A0A7W7N2R6)
  5-[(5-phospho-1-deoxy-D-ribulos-1-ylimino)methylamino]-1-(5-phospho-beta-D-ribosyl)imidazole-4-carboxamide + L-glutamine = D-erythro-1-(imidazol-4-yl)glycerol 3-phosphate + 5-amino-1-(5-phospho-beta-D-ribosyl)imidazole-4-carboxamide + L-glutamate + H(+) [RHEA:24793]
  L-glutamine + H2O = L-glutamate + NH4(+) [RHEA:15889]
Step 6 of 9: imidazoleglycerol-phosphate dehydratase (EC 4.2.1.19). Genes: hisB (HNP32_000277, A0A7W7N1R0)
  D-erythro-1-(imidazol-4-yl)glycerol 3-phosphate = 3-(imidazol-4-yl)-2-oxopropyl phosphate + H2O [RHEA:11040]
Step 7 of 9: histidinol-phosphate transaminase (EC 2.6.1.9). Genes: hisC (HNP32_000447, A0A7W7ILU6)
  L-histidinol phosphate + 2-oxoglutarate = 3-(imidazol-4-yl)-2-oxopropyl phosphate + L-glutamate [RHEA:23744]
Step 9 of 9: histidinol dehydrogenase (EC 1.1.1.23). Genes: hisD (HNP32_000276, A0A7W7N2T9)
  L-histidinol + 2 NAD(+) + H2O = L-histidine + 2 NADH + 3 H(+) [RHEA:20641]
